A KEGG organism pathway
Organism: Caldimicrobium thiodismutans (Prokaryotes > Bacteria > Thermodesulfobacteriota > Caldimicrobium)
The steps and any description are KEGG's general ones. This genome's genes are matched to them by orthology.

Reaction sequence 1
1. UMP <=> UDP. ATP + UMP <=> ADP + UDP (R00158, EC 2.7.4.22). Catalysed by uridylate kinase: THC_0687.
2. UDP <=> UTP. ATP + UDP <=> ADP + UTP (R00156, EC 2.7.4.6). Catalysed by nucleoside-diphosphate kinase: THC_1583.
3. UTP => CTP. ATP + UTP + Ammonia <=> ADP + Orthophosphate + CTP (R00571, EC 6.3.4.2). Catalysed by CTP synthase: THC_0023. Alternatively: ATP + UTP + L-Glutamine + H2O <=> ADP + Orthophosphate + CTP + L-Glutamate (R00573, EC 6.3.4.2). Catalysed by CTP synthase: THC_0023.
4. CTP <=> CDP. ATP + CDP <=> ADP + CTP (R00570, EC 2.7.4.6). Catalysed by nucleoside-diphosphate kinase: THC_1583.

Reaction sequence 2
1. L-Glutamine => Carbamoyl phosphate. 2 ATP + L-Glutamine + HCO3- + H2O <=> 2 ADP + Orthophosphate + L-Glutamate + Carbamoyl phosphate (R00575, EC 6.3.5.5). Catalysed by carbamoyl-phosphate synthase large subunit: THC_1793; carbamoyl-phosphate synthase small subunit: THC_1223.
2. Carbamoyl phosphate => N-Carbamoyl-L-aspartate. Carbamoyl phosphate + L-Aspartate <=> Orthophosphate + N-Carbamoyl-L-aspartate (R01397, EC 2.1.3.2). Catalysed by aspartate carbamoyltransferase catalytic subunit: THC_1084.
3. N-Carbamoyl-L-aspartate <=> (S)-Dihydroorotate. (S)-Dihydroorotate + H2O <=> N-Carbamoyl-L-aspartate (R01993, EC 3.5.2.3). Catalysed by dihydroorotase: THC_1085.
4. (S)-Dihydroorotate <=> Orotate. (S)-Dihydroorotate + NAD+ <=> Orotate + H+ + NADH (R01869, EC 1.3.1.14). Catalysed by dihydroorotate dehydrogenase electron transfer subunit: THC_1002; dihydroorotate dehydrogenase (NAD+) catalytic subunit: THC_1001.
5. Orotate + 5-Phospho-alpha-D-ribose 1-diphosphate <=> Orotidine 5'-phosphate. Orotidine 5'-phosphate + Diphosphate <=> Orotate + 5-Phospho-alpha-D-ribose 1-diphosphate (R01870, EC 2.4.2.10). Catalysed by orotate phosphoribosyltransferase: THC_1230.
6. Orotidine 5'-phosphate => UMP. Orotidine 5'-phosphate <=> UMP + CO2 (R00965, EC 4.1.1.23). Catalysed by orotidine-5'-phosphate decarboxylase: THC_0587.

Reaction sequence 3
1. UDP => dUDP. dUDP + Thioredoxin disulfide + H2O <=> Thioredoxin + UDP (R02018, EC 1.17.4.1). Catalysed by ribonucleoside-diphosphate reductase alpha chain: THC_0257.
2. dUDP <=> dUTP. ATP + dUDP <=> ADP + dUTP (R02331, EC 2.7.4.6). Catalysed by nucleoside-diphosphate kinase: THC_1583.
3. dUTP => dUMP. dUTP + H2O <=> dUMP + Diphosphate (R02100, EC 3.6.1.23). Catalysed by dUTP diphosphatase: THC_0277.
4. dUMP => dTMP. 5,10-Methylenetetrahydrofolate + dUMP + NADPH + H+ <=> Tetrahydrofolate + dTMP + NADP+ (R06613, EC 2.1.1.148). Catalysed by thymidylate synthase (FAD): THC_0276.
5. dTMP => dTDP. ATP + dTMP <=> ADP + dTDP (R02094, EC 2.7.4.9). Catalysed by dTMP kinase: THC_0238.
6. dTDP <=> dTTP. ATP + dTDP <=> ADP + dTTP (R02093, EC 2.7.4.6). Catalysed by nucleoside-diphosphate kinase: THC_1583.

Reaction sequence 4
1. ADP => dADP. dADP + Thioredoxin disulfide + H2O <=> Thioredoxin + ADP (R02017, EC 1.17.4.1). Catalysed by ribonucleoside-diphosphate reductase alpha chain: THC_0257.
2. dADP => dATP. ATP + dADP <=> ADP + dATP (R01137, EC 2.7.4.6). Catalysed by nucleoside-diphosphate kinase: THC_1583.
3. New starting compound: GDP => dGDP. dGDP + Thioredoxin disulfide + H2O <=> GDP + Thioredoxin (R02019, EC 1.17.4.1). Catalysed by ribonucleoside-diphosphate reductase alpha chain: THC_0257.
4. dGDP => dGTP. ATP + dGDP <=> ADP + dGTP (R01857, EC 2.7.4.6). Catalysed by nucleoside-diphosphate kinase: THC_1583.
5. New starting compound: CDP => dCDP. dCDP + Thioredoxin disulfide + H2O <=> Thioredoxin + CDP (R02024, EC 1.17.4.1). Catalysed by ribonucleoside-diphosphate reductase alpha chain: THC_0257.
6. dCDP <=> dCTP. ATP + dCDP <=> ADP + dCTP (R02326, EC 2.7.4.6). Catalysed by nucleoside-diphosphate kinase: THC_1583.
7. New starting compound: UDP => dUDP. Reaction R02018 (THC_0257), as in step 1 of reaction sequence 3.
8. dUDP <=> dUTP. Reaction R02331 (THC_1583), as in step 2 of reaction sequence 3.

Further reactions
Uracil => UMP. UMP + Diphosphate <=> Uracil + 5-Phospho-alpha-D-ribose 1-diphosphate (R00966, EC 2.4.2.9). Catalysed by pyrimidine operon attenuation protein / uracil phosphoribosyltransferase: THC_0888.
UMP => Uridine. UMP + H2O <=> Uridine + Orthophosphate (R00963, EC 3.1.3.5). Catalysed by 5'/3'-nucleotidase: THC_1226.
dUMP => dUDP. ATP + dUMP <=> ADP + dUDP (R02098, EC 2.7.4.9). Catalysed by dTMP kinase: THC_0238.
dUMP => Deoxyuridine. dUMP + H2O <=> Deoxyuridine + Orthophosphate (R02102, EC 3.1.3.5). Catalysed by 5'/3'-nucleotidase: THC_1226.
dTMP => Thymidine. dTMP + H2O <=> Thymidine + Orthophosphate (R01569, EC 3.1.3.5). Catalysed by 5'/3'-nucleotidase: THC_1226.
dTTP => dTMP. dTTP + H2O <=> dTMP + Diphosphate (R11323, EC 3.6.1.9). Catalysed by nucleoside triphosphate diphosphatase: THC_0562.
UTP => UMP. UTP + H2O <=> UMP + Diphosphate (R00662, EC 3.6.1.9). Catalysed by nucleoside triphosphate diphosphatase: THC_0562.
CTP => CMP. CTP + H2O <=> CMP + Diphosphate (R00515, EC 3.6.1.65, 3.6.1.9). Catalysed by nucleoside triphosphate diphosphatase: THC_0562; (d)CTP diphosphatase: THC_0949.
CMP => Cytidine. CMP + H2O <=> Cytidine + Orthophosphate (R00511, EC 3.1.3.5). Catalysed by 5'/3'-nucleotidase: THC_1226.
CMP <=> CDP. ATP + CMP <=> ADP + CDP (R00512, EC 2.7.4.25). Catalysed by CMP/dCMP kinase: THC_0538.
dCTP => dCMP. dCTP + H2O <=> dCMP + Diphosphate (R01668, EC 3.6.1.65). Catalysed by (d)CTP diphosphatase: THC_0949.
dCMP => dUMP. dCMP + H2O <=> dUMP + Ammonia (R01663, EC 3.5.4.12). Catalysed by dCMP deaminase: THC_0003.
dCMP => Deoxycytidine. dCMP + H2O <=> Deoxycytidine + Orthophosphate (R01664, EC 3.1.3.5). Catalysed by 5'/3'-nucleotidase: THC_1226.
dCMP <=> dCDP. ATP + dCMP <=> ADP + dCDP (R01665, EC 2.7.4.25). Catalysed by CMP/dCMP kinase: THC_0538.
2'-Deoxy-5-hydroxymethylcytidine-5'-diphosphate => 2'-Deoxy-5-hydroxymethylcytidine-5'-triphosphate. 2'-Deoxy-5-hydroxymethylcytidine-5'-diphosphate + ATP <=> 2'-Deoxy-5-hydroxymethylcytidine-5'-triphosphate + ADP (R00139, EC 2.7.4.6). Catalysed by nucleoside-diphosphate kinase: THC_1583.
2',3'-Cyclic UMP => 3'-UMP. 2',3'-Cyclic UMP + H2O <=> 3'-UMP (R03538, EC 3.1.4.16). Catalysed by 2',3'-cyclic-nucleotide 2'-phosphodiesterase: THC_1478.
3'-UMP => Uridine. 3'-UMP + H2O <=> Uridine + Orthophosphate (R01877, EC 3.1.3.6). Catalysed by 5'/3'-nucleotidase: THC_1226.
2',3'-Cyclic CMP => 3'-CMP. 2',3'-Cyclic CMP + H2O <=> 3'-CMP (R03929, EC 3.1.4.16). Catalysed by 2',3'-cyclic-nucleotide 2'-phosphodiesterase: THC_1478.
3'-CMP => Cytidine. 3'-CMP + H2O <=> Cytidine + Orthophosphate (R02370, EC 3.1.3.6). Catalysed by 5'/3'-nucleotidase: THC_1226.

The pathway described above: Pyrimidine metabolism - Caldimicrobium thiodismutans
KEGG pathway cthi00240
Class: Metabolism > Nucleotide metabolism

Modules complete in this genome
Pyrimidine ribonucleotide biosynthesis, UMP => UDP/UTP,CDP/CTP (M00052)
